Histidine metabolism in Bordetella parapertussis Bpp5
Subsystem of EMBL GEMs Bordetella parapertussis Bpp5, a genome-scale metabolic model of Bordetella parapertussis Bpp5. It holds 15 reactions and 16 genes.
The model file names no subsystems; reactions are grouped by the subsystem or pathway that their identifiers have in BiGG, VMH, KEGG or MetaCyc, so a group may be only a fragment of its pathway.

- Allantoate + H2O <=> (-)-Ureidoglycolate + Urea in the cytosol. Allantoate amidinohydrolase  reversible (EC 3.5.3.4), encoded by YP_006895274.1.
- H+ + H2O + N-Formimidoyl-L-glutamate => L-Glutamate + Formamide in the cytosol. Formimidoylglutamase (EC 3.5.3.8), encoded by YP_006896378.1.
- L-Glutamate + 3-(Imidazol-4-yl)-2-oxopropyl phosphate => 2-Oxoglutarate + L-Histidinol phosphate in the cytosol. Histidinol-phosphate transaminase (EC 2.6.1.9), encoded by YP_006896757.1.
- H2O + L-Histidinol phosphate => L-Histidinol + Phosphate in the cytosol. Histidinol-phosphatase (EC 3.1.3.15), encoded by YP_006894965.1 or YP_006895028.1.
- H2O + L-Histidinol + 2 Nicotinamide adenine dinucleotide => 3 H+ + L-Histidine + 2 Nicotinamide adenine dinucleotide - reduced in the cytosol. Histidinol dehydrogenase (EC 1.1.1.23), encoded by YP_006898116.1.
- L-Histidine => Ammonium + Urocanate in the cytosol. Histidase r (EC 4.3.1.3), encoded by YP_006894502.1.
- H2O + Urocanate => 4-Imidazolone-5-propanoate in the cytosol. Urocanase (EC 4.2.1.49), no gene assigned.
- H2O + N-Formyl-L-glutamate => Formate + L-Glutamate + 2 H+ in the cytosol. N-Formyl-L-glutamate amidohydrolase (EC 3.5.1.68), encoded by YP_006894647.1.
- ATP + Alpha-D-Ribose 5-phosphate <=> AMP + H+ + 5-Phospho-alpha-D-ribose 1-diphosphate in the cytosol. Phosphoribosylpyrophosphate synthetase (EC 2.7.6.1), encoded by YP_006894864.1.
- ATP + 5-Phospho-alpha-D-ribose 1-diphosphate => Diphosphate + 1-(5-Phosphoribosyl)-ATP in the cytosol. ATP phosphoribosyltransferase (EC 2.4.2.17), encoded by YP_006898115.1.
- H2O + 1-(5-Phosphoribosyl)-ATP => H+ + Diphosphate + 1-(5-Phosphoribosyl)-AMP in the cytosol. Phosphoribosyl-ATP pyrophosphatase (EC 3.6.1.31), encoded by YP_006898123.1.
- H2O + 1-(5-Phosphoribosyl)-AMP => 1-(5-Phosphoribosyl)-5-[(5-phosphoribosylamino)methylideneamino]imidazole-4-carboxamide in the cytosol. Phosphoribosyl-AMP cyclohydrolase (EC 3.5.4.19), encoded by YP_006898122.1.
- 1-(5-Phosphoribosyl)-5-[(5-phosphoribosylamino)methylideneamino]imidazole-4-carboxamide <=> 5-[(5-phospho-1-deoxyribulos-1-ylamino)methylideneamino]-1-(5-phosphoribosyl)imidazole-4-carboxamide in the cytosol. 1-(5-phosphoribosyl)-5-[(5-phosphoribosylamino)methylideneamino)imidazole-4-carboxamide isomerase (EC 5.3.1.16), encoded by YP_006898120.1.
- L-Glutamine + 5-[(5-phospho-1-deoxyribulos-1-ylamino)methylideneamino]-1-(5-phosphoribosyl)imidazole-4-carboxamide => 5-Amino-1-(5-Phospho-D-ribosyl)imidazole-4-carboxamide + D-erythro-1-(Imidazol-4-yl)glycerol 3-phosphate + L-Glutamate + H+ in the cytosol. Imidazole-glycerol-3-phosphate synthase (EC 4.1.3.-), encoded by YP_006898119.1 and YP_006898121.1.
- D-erythro-1-(Imidazol-4-yl)glycerol 3-phosphate => H2O + 3-(Imidazol-4-yl)-2-oxopropyl phosphate in the cytosol. Imidazoleglycerol-phosphate dehydratase (EC 4.2.1.19), encoded by YP_006898118.1.